Trehalose biosynthesis in Sediminihabitans luteus

Class: Glycan biosynthesis. Proteins placed by automatic annotation (unreviewed entries).

Member: trehalose-phosphatase (EC 3.1.3.12). Genes: CLV28_2031 (A0A2M9CE45)
  alpha,alpha-trehalose 6-phosphate + H2O = alpha,alpha-trehalose + phosphate [RHEA:23420]
Other members. Genes: CLV28_1610 (A0A2M9CQL4)
